Heparan sulfate biosynthesis in Acinonyx jubatus

Class: Glycan metabolism. Proteins placed by automatic annotation (unreviewed entries).

Member: [heparan sulfate]-glucosamine N-sulfotransferase (EC 2.8.2.8). Genes: NDST1 (A0A6J2AT47)
  alpha-D-glucosaminyl-[heparan sulfate](n) + 3'-phosphoadenylyl sulfate = N-sulfo-alpha-D-glucosaminyl-[heparan sulfate](n) + adenosine 3',5'-bisphosphate + 2 H(+) [RHEA:21980]
Member: protein xylosyltransferase (EC 2.4.2.26). Genes: XYLT2 (A0A6J1XBK6), XYLT1 (A0A6J1Y259)
  L-seryl-[protein] + UDP-alpha-D-xylose = 3-O-(beta-D-xylosyl)-L-seryl-[protein] + UDP + H(+) [RHEA:50192]
Other members. Genes: LOC106978082 (A0A6I9ZTQ5), NDST2 (A0A6J1ZLX1)
